Organism: Triticum dicoccoides
Source: MapMan bin assignment (PLAZA 5.0)

Genes assigned to this bin (2):
- TRIDC4AG030220
- TRIDC6BG012750

MapMan bin: Photosynthesis > photophosphorylation > photosystem II > photosynthetic acclimation > non-photochemical quenching (NPQ) > qH-type antenna quenching > NPQ-regulatory protein (ROQH1)
Identifier: 1.1.1.5.3.2.3
Parent bin: Photosynthesis > photophosphorylation > photosystem II > photosynthetic acclimation > non-photochemical quenching (NPQ) > qH-type antenna quenching
